Pyrimidine biosynthesis in Schleiferilactobacillus harbinensis NSMJ42

Genome GCF_008694105.1 (Bacilli); 8 of 10 orthologous groups present.

- PyrB, Asparta (COG0540; Hte carbamoyltransferase, catalytic subunit): FMM01_RS02685 (WP_027828977.1, 314 aa)
- AllB, Dihydroorotase (COG0044; EC 3.5.2.3): FMM01_RS02680 (WP_150391599.1, 430 aa)
- PyrD, Dihydroorotate dehydrogenase (COG0167; EC 1.3.5.2): FMM01_RS04870 (WP_150391812.1, 318 aa)
- PyrE, Orotate phosphoribosyltransferase (COG0461; EC 2.4.2.10): FMM01_RS14895 (WP_063516077.1, 208 aa)
- PyrF, Orotidine-5'-phosphate decarboxylase (COG0284; EC 4.1.1.23): FMM01_RS14890 (WP_150393038.1, 242 aa)
- Adk, Adenylate kinase (COG0563; EC 2.7.4.3): FMM01_RS00535 (WP_150391385.1, 218 aa), FMM01_RS10235 (WP_150392450.1, 174 aa)
- PyrH, Uridylate kinase (COG0528; EC 2.7.4.22): FMM01_RS05215 (WP_027827705.1, 249 aa)
- PyrG, CTP synthase (UTP-ammonia lyase) (COG0504; EC 6.3.4.2): FMM01_RS00035 (WP_146994197.1, 548 aa)
Not found in this genome: PyrC (COG0418), Ndk (COG0105)
